Monobactam biosynthesis - Bacteroides mucinivorans CG01
KEGG pathway bmuc00261
Organism: Bacteroides mucinivorans CG01
Projected from a reference pathway through KEGG orthologs, so not all of it need apply to this organism.
Only part of this genome's gene assignments is listed here.
Class: Metabolism > Biosynthesis of other secondary metabolites

Reactions:
- L-Aspartate => 4-Phospho-L-aspartate. ATP + L-Aspartate <=> ADP + 4-Phospho-L-aspartate (R00480, EC 2.7.2.4). Catalysed by bifunctional aspartokinase / homoserine dehydrogenase 1: thrA (VCM39_18915).
- Sulfate => Adenylyl sulfate. ATP + Sulfate <=> Diphosphate + Adenylyl sulfate (R00529, EC 2.7.7.4). Catalysed by sulfate adenylyltransferase subunit 2: cysD (VCM39_13715).
- (2S,4S)-4-Hydroxy-2,3,4,5-tetrahydrodipicolinate => 2,3,4,5-Tetrahydrodipicolinate. 2,3,4,5-Tetrahydrodipicolinate + NAD+ + H2O <=> (2S,4S)-4-Hydroxy-2,3,4,5-tetrahydrodipicolinate + NADH + H+ (R04198, EC 1.17.1.8). Catalysed by 4-hydroxy-tetrahydrodipicolinate reductase: dapB (VCM39_21610).
- (2S,4S)-4-Hydroxy-2,3,4,5-tetrahydrodipicolinate => 2,3,4,5-Tetrahydrodipicolinate. 2,3,4,5-Tetrahydrodipicolinate + NADP+ + H2O <=> (2S,4S)-4-Hydroxy-2,3,4,5-tetrahydrodipicolinate + NADPH + H+ (R04199, EC 1.17.1.8). Catalysed by 4-hydroxy-tetrahydrodipicolinate reductase: dapB.
